phosphatidylethanolamine biosynthesis II

Organism: Zea mays Oh43
Source: MaizeGDB_E2P2_Oh43 E2P2 pathway table (computationally predicted pathway/genome database)

Steps:
1. H+ + L-serine => ethanolamine + CO2 (EC 4.1.1; RXN-5641)
   no enzyme is linked to this step in the database
2. ethanolamine + ATP => H+ + O-phosphoethanolamine + ADP (EC 2.7.1.82; ETHANOLAMINE-KINASE-RXN)
   enzyme: ethanolamine kinase, encoded by Zm00039ab027900, Zm00039ab100330, Zm00039ab156610, Zm00039ab244400, Zm00039ab272440, Zm00039ab299710, Zm00039ab320560, Zm00039ab344690, Zm00039ab433960, Zm00039ab433990
3. H+ + O-phosphoethanolamine + CTP => CDP-ethanolamine + diphosphate (EC 2.7.7.14; 2.7.7.14-RXN)
   enzyme: ethanolamine-phosphate cytidylyltransferase, encoded by Zm00039ab094550, Zm00039ab199740, Zm00039ab423050
4. a 1,2-diacyl-sn-glycerol + CDP-ethanolamine => a phosphatidylethanolamine + CMP + H+ (EC 2.7.8.1; ETHANOLAMINEPHOSPHOTRANSFERASE-RXN)
   enzyme: ethanolaminephosphotransferase, encoded by Zm00039ab234830, Zm00039ab284110

Genes (15): Zm00039ab027900, Zm00039ab100330, Zm00039ab156610, Zm00039ab244400, Zm00039ab272440, Zm00039ab299710, Zm00039ab320560, Zm00039ab344690, Zm00039ab433960, Zm00039ab433990, Zm00039ab094550, Zm00039ab199740, Zm00039ab423050, Zm00039ab234830, Zm00039ab284110

Identifier: PWY4FS-6
Synonyms: Kennedy pathway
Pathway class: Phosphatidylethanolamine Biosynthesis
Evidence in the reference record: computational

Summary (from the reference record of this pathway):
Phospholipids are the major structural components of biological membranes in plants, animals, and yeasts. In plants, phospholipids predominate extra-chloroplast membranes including the plasma membrane, mitochondria membrane, endoplasmic reticulum, and microsomal membrane, with phosphatidylcholine and phosphatidylethanolamine being the major constituents. Phospholipids are mostly synthesized in the endoplasmic reticulum membrane. Once synthesized, they are transported to other phospholipid containing membranes. There are at least three different pathways contribute to phosphatidylethanolamine biosynthesis, the decarboxylation pathway (phosphatidylserine and phosphatidylethanolamine biosynthesis I), the phosphoethanolamine transfer pathway (depicted here), and the base (head group) exchange reaction (a phosphatidylethanolamine + L-serine <=> a phosphatidylserine + ethanolamine). The phosphoethanolamine transfer pathway (this one) is believed to be the major pathway in phosphatidylserine biosynthesis.
